Pentose and glucuronate interconversions - Aspergillus fischeri
KEGG pathway nfi00040
Organism: Aspergillus fischeri (Eukaryotes > Fungi > Ascomycetes > Eurotiomycetes)
Derived from the reference map by orthology, which does not show that the pathway is active here.
Class: Metabolism > Carbohydrate metabolism

[Galacturonate degradation, fungi, galacturonate => glycerol (module M00630, complete in this genome)]
(1) D-Galacturonate => L-Galactonate. L-Galactonate + NADP+ <=> D-Galacturonate + NADPH + H+ (R07676, EC 1.1.1.365, 1.1.1.-). Catalysed by D-galacturonate reductase: NFIA_065380; D-galacturonate reductase: NFIA_085610. Alternatively: L-Galactonate + NAD+ <=> D-Galacturonate + NADH + H+ (R10565, EC 1.1.1.-). Catalysed by D-galacturonate reductase: NFIA_065380.
(2) L-Galactonate => 2-Dehydro-3-deoxy-L-galactonate. L-Galactonate <=> 2-Dehydro-3-deoxy-L-galactonate + H2O (R10532, EC 4.2.1.146). Catalysed by L-galactonate dehydratase: NFIA_085260.
(3) 2-Dehydro-3-deoxy-L-galactonate => L-Glyceraldehyde. 2-Dehydro-3-deoxy-L-galactonate <=> Pyruvate + L-Glyceraldehyde (R10550, EC 4.1.2.54). Catalysed by L-threo-3-deoxy-hexylosonate aldolase: NFIA_065390.
(4) L-Glyceraldehyde => Glycerol. L-Glyceraldehyde + NADPH + H+ <=> Glycerol + NADP+ (R10563, EC 1.1.1.372). Catalysed by L-glyceraldehyde reductase: NFIA_055980.

[Pectin degradation (module M00081, complete in this genome)]
(1) Pectin => Pectate. Pectin + n H2O <=> n Methanol + Pectate (R02362, EC 3.1.1.11). Catalysed by pectinesterase: NFIA_099600.
(2) Pectate => Digalacturonate. Pectate + H2O <=> Digalacturonate + Pectate (R02360, EC 3.2.1.15). Catalysed by polygalacturonase: NFIA_008150, NFIA_095620, NFIA_099410, NFIA_102450.
(3) Digalacturonate => D-Galacturonate. Digalacturonate + H2O <=> 2 D-Galacturonate (R07413, EC 3.2.1.67). Catalysed by galacturan 1,4-alpha-galacturonidase: NFIA_018590, NFIA_049320, NFIA_096340, NFIA_100120.

[Further reactions]
UDP-glucose <=> UDP-glucuronate. UDP-glucose + H2O + 2 NAD+ <=> UDP-glucuronate + 2 NADH + 2 H+ (R00286, EC 1.1.1.22). Catalysed by UDPglucose 6-dehydrogenase: NFIA_008350, NFIA_094350.
D-Glucuronate <=> L-Gulonate. L-Gulonate + NADP+ <=> D-Glucuronate + NADPH + H+ (R01481, EC 1.1.1.2). Catalysed by alcohol dehydrogenase (NADP+): NFIA_015880, NFIA_065400, NFIA_096110, NFIA_114710.
L-Xylulose <=> Xylitol. Xylitol + NADP+ <=> L-Xylulose + NADPH + H+ (R01904, EC 1.1.1.10). Catalysed by L-xylulose reductase: NFIA_015550, NFIA_060580; L-xylulose reductase: NFIA_077930.
Xylitol <=> D-Xylulose. Xylitol + NAD+ <=> D-Xylulose + NADH + H+ (R01896, EC 1.1.1.14, 1.1.1.9). Catalysed by L-iditol 2-dehydrogenase: NFIA_003950, NFIA_011030; D-xylulose reductase: NFIA_098450, NFIA_115270.
D-Xylulose <=> D-Xylulose 5-phosphate. ATP + D-Xylulose <=> ADP + D-Xylulose 5-phosphate (R01639, EC 2.7.1.17). Catalysed by xylulokinase: NFIA_077470.
D-Glucose 1-phosphate => UDP-glucose. UTP + D-Glucose 1-phosphate <=> Diphosphate + UDP-glucose (R00289, EC 2.7.7.9). Catalysed by UTP--glucose-1-phosphate uridylyltransferase: NFIA_114560.
Xylitol <=> D-Xylose. Xylitol + NADP+ <=> D-Xylose + NADPH + H+ (R01431, EC 1.1.1.307, 1.1.1.431). Catalysed by D-xylose reductase: NFIA_019940; D-xylose/L-arabinose reductase (NADPH): NFIA_059700.
D-Xylonate <=> 2-Dehydro-3-deoxy-D-xylonate. D-Xylonate <=> 2-Dehydro-3-deoxy-D-xylonate + H2O (R02429, EC 4.2.1.82). Catalysed by xylonate dehydratase: NFIA_091550.
D-Xylose => D-Xylonolactone. D-Xylose + NADP+ <=> D-Xylonolactone + NADPH + H+ (R01430, EC 1.1.1.179). Catalysed by D-xylose 1-dehydrogenase (NADP+, D-xylono-1,5-lactone-forming): NFIA_017230.
D-Xylose => Xylitol. Xylitol + NAD+ <=> D-Xylose + NADH + H+ (R09477, EC 1.1.1.307, 1.1.1.430). Catalysed by D-xylose reductase: NFIA_019940.
Pectate => D-Galacturonate. Pectate + H2O <=> D-Galacturonate + Pectate (R01982, EC 3.2.1.15, 3.2.1.67). Catalysed by polygalacturonase: NFIA_008150, NFIA_095620, NFIA_099410, NFIA_102450; galacturan 1,4-alpha-galacturonidase: NFIA_018590, NFIA_049320, NFIA_096340, NFIA_100120.
Pectate => 4-(4-Deoxy-alpha-D-gluc-4-enuronosyl)-D-galacturonate. Pectate <=> 4-(4-Deoxy-alpha-D-gluc-4-enuronosyl)-D-galacturonate + Pectate (R02361, EC 4.2.2.2). Catalysed by pectate lyase: NFIA_033040; pectate lyase: NFIA_023470, NFIA_027690, NFIA_098670.
2-Dehydro-3-deoxy-D-gluconate <=> (4S)-4,6-Dihydroxy-2,5-dioxohexanoate. 2-Dehydro-3-deoxy-D-gluconate + NAD+ <=> (4S)-4,6-Dihydroxy-2,5-dioxohexanoate + NADH + H+ (R01542, EC 1.1.1.127). Catalysed by 2-dehydro-3-deoxy-D-gluconate 5-dehydrogenase: NFIA_011060, NFIA_044700.
D-Ribulose 5-phosphate <=> D-Xylulose 5-phosphate (R01529, EC 5.1.3.1). Catalysed by ribulose-phosphate 3-epimerase: NFIA_090440.
D-Ribulose <=> D-Ribulose 5-phosphate. ATP + D-Ribulose <=> ADP + D-Ribulose 5-phosphate (R01526, EC 2.7.1.47). Catalysed by D-ribulokinase: NFIA_028670.
L-Arabitol <=> L-Arabinose. L-Arabitol + NAD+ <=> L-Arabinose + NADH + H+ (R01758, EC 1.1.1.-). Catalysed by L-arabinose reductase: NFIA_067960, NFIA_107950.
L-Arabitol <=> L-Arabinose. L-Arabitol + NADP+ <=> L-Arabinose + NADPH + H+ (R01759, EC 1.1.1.-). Catalysed by D-xylose/L-arabinose reductase (NADPH): NFIA_059700.
L-Arabitol <=> L-Xylulose. L-Arabitol + NAD+ <=> L-Xylulose + NADH + H+ (R01903, EC 1.1.1.12). Catalysed by L-arabinitol 4-dehydrogenase: NFIA_002450, NFIA_009170.
D-Arabitol <=> D-Xylulose. D-Arabitol + NADP+ <=> D-Xylulose + NADPH + H+ (R07143, EC 1.1.1.287). Catalysed by D-arabinitol dehydrogenase (NADP+): NFIA_020120.
D-Arabitol <=> D-Ribulose. D-Arabitol + NADP+ <=> D-Ribulose + NADPH + H+ (R07144, EC 1.1.1.287). Catalysed by D-arabinitol dehydrogenase (NADP+): NFIA_020120.

[Modules complete in this genome]
Galacturonate degradation, fungi, galacturonate => glycerol (M00630)
Pectin degradation (M00081)
